Molybdopterin biosynthesis in Megasphaera micronuciformis F0359

Class: Cofactor biosynthesis. Proteins placed by automatic annotation (unreviewed entries).

Member: molybdopterin molybdotransferase (EC 2.10.1.1). Genes: HMPREF9429_00373 (E2ZAB3), HMPREF9429_00380 (E2ZAC0)
  adenylyl-molybdopterin + molybdate = Mo-molybdopterin + AMP + H(+) [RHEA:35047]
Member: cyclic pyranopterin monophosphate synthase (EC 4.6.1.17). Genes: moaC (HMPREF9429_00372, E2ZAB2)
  (8S)-3',8-cyclo-7,8-dihydroguanosine 5'-triphosphate = cyclic pyranopterin phosphate + diphosphate [RHEA:49580]
Other members. Genes: HMPREF9429_00370 (E2ZAB0), HMPREF9429_01786 (E2ZE84)
